L-asparagine biosynthesis in Papio anubis

Class: Amino-acid biosynthesis. Proteins placed by automatic annotation (unreviewed entries).

Sub-pathway: L-asparagine from L-aspartate (L-Gln route)
Step 1 of 1: asparagine synthase (glutamine-hydrolyzing) (EC 6.3.5.4). Genes: ENSPANG00000020860.3 (A0A096MVX5)
  L-aspartate + L-glutamine + ATP + H2O = L-asparagine + L-glutamate + AMP + diphosphate + H(+) [RHEA:12228]
